Glycerophospholipid metabolism in Pseudoalteromonas arctica MelAa3 (part 2 of 2)
Subsystem of AGORA2 Pseudoalteromonas arctica MelAa3, a genome-scale metabolic model of Pseudoalteromonas arctica MelAa3, version 2.01. It holds 176 reactions and 26 genes.
Reactions are grouped by the subsystem they have in other AGORA2 strains.

91. isotetradecanoyl-CDPdiacylglycerolsn-glycerol-3-phosphate 3-phosphatidyltransferase (PGSAI14), EC 2.7.8.5
   CDP-1,2-diisotetradecanoylglycerol (12-methyl-tridecanoyl, iso-C14) + Glycerol 3-phosphate => CMP + H+ + Phosphatidylglycerophosphate (12-methyltridecanoyl, iso-C14)  (cytoplasm)
   Genes: CXF75_RS02315 or CXF75_RS10690
   MetaNetX MNXR28718

92. isotetradecanoyl-Phosphatidylglycerophosphate phosphohydrolase (PGPPI14), EC 3.1.3.27
   H2O + Phosphatidylglycerophosphate (12-methyltridecanoyl, iso-C14) => Phosphatidylglycerol (12-methyltridecanoyl, iso-C14) + phosphate  (cytoplasm)
   Genes: CXF75_RS07370
   MetaNetX MNXR28724

93. isotetradecanoyl-CDPdiacylglycerol-serine O-phosphatidyltransferase (PSSAI14), EC 2.7.8.8
   CDP-1,2-diisotetradecanoylglycerol (12-methyl-tridecanoyl, iso-C14) + L-serine => CMP + H+ + Phosphatidylserine (12-methyl-tridecanoyl, iso-C14)  (cytoplasm)
   Genes: CXF75_RS01895
   MetaNetX MNXR28685

94. isotetradecanoyl-phosphatidylserine decarboxylase (PSDI14), EC 4.1.1.65
   H+ + Phosphatidylserine (12-methyl-tridecanoyl, iso-C14) => CO2 + Phosphatidylethanolamine (12-methyl-tridecanoyl, iso-C14)  (cytoplasm)
   Genes: CXF75_RS12610
   MetaNetX MNXR28691

95. isopentadecanoyl-glycerol-3-phosphate O-acyltransferase (G3PATI15), EC 2.3.1.15
   Glycerol 3-phosphate + H+ + fa3coa,Iso-C15:0 CoA Isopentadecanoyl-CoA => 1-isopentadecanoyl-sn-glycerol 3-phosphate (13-methyl-tetradecanoyl, iso-C15) + CoA  (cytoplasm)
   Genes: CXF75_RS20185 or (CXF75_RS05900 and CXF75_RS09660)
   MetaNetX MNXR28665

96. isopentadecanoyl-1-acylglycerol-3-phosphate O-acyltransferase (ACOAAGPATI15), EC 2.3.1.51
   1-isopentadecanoyl-sn-glycerol 3-phosphate (13-methyl-tetradecanoyl, iso-C15) + fa3coa,Iso-C15:0 CoA Isopentadecanoyl-CoA => CoA + H+ + 1,2-diisopentadecanoyl-sn-glycerol 3-phosphate (13-methyl-tetradecanoyl, iso-C15)  (cytoplasm)
   Genes: CXF75_RS19040 or CXF75_RS08035
   MetaNetX MNXR28674

97. isopentadecanoyl-phosphatidate cytidylyltransferase (DASYNI15), EC 2.7.7.41
   CTP + H+ + 1,2-diisopentadecanoyl-sn-glycerol 3-phosphate (13-methyl-tetradecanoyl, iso-C15) => CDP-1,2-diisopentadecanoylglycerol (13-methyl-tetradecanoyl, iso-C15) + Diphosphate  (cytoplasm)
   Genes: CXF75_RS14275
   MetaNetX MNXR80504

98. isopentadecanoyl-CDPdiacylglycerolsn-glycerol-3-phosphate 3-phosphatidyltransferase (PGSAI15), EC 2.7.8.5
   CDP-1,2-diisopentadecanoylglycerol (13-methyl-tetradecanoyl, iso-C15) + Glycerol 3-phosphate => CMP + H+ + Phosphatidylglycerophosphate (13-methyltetradecanoyl, iso-C15)  (cytoplasm)
   Genes: CXF75_RS02315 or CXF75_RS10690
   MetaNetX MNXR28719

99. isopentadecanoyl-Phosphatidylglycerophosphate phosphohydrolase (PGPPI15), EC 3.1.3.27
   H2O + Phosphatidylglycerophosphate (13-methyltetradecanoyl, iso-C15) => Phosphatidylglycerol (13-methyltetradecanoyl, iso-C15) + phosphate  (cytoplasm)
   Genes: CXF75_RS07370
   MetaNetX MNXR28725

100. isopentadecanoyl-CDPdiacylglycerol-serine O-phosphatidyltransferase (PSSAI15), EC 2.7.8.8
   CDP-1,2-diisopentadecanoylglycerol (13-methyl-tetradecanoyl, iso-C15) + L-serine => CMP + H+ + Phosphatidylserine (13-methyl-tetradecanoyl, iso-C15)  (cytoplasm)
   Genes: CXF75_RS01895
   MetaNetX MNXR28686

101. isopentadecanoyl-phosphatidylserine decarboxylase (PSDI15), EC 4.1.1.65
   H+ + Phosphatidylserine (13-methyl-tetradecanoyl, iso-C15) => CO2 + Phosphatidylethanolamine (13-methyl-tetradecanoyl, iso-C15)  (cytoplasm)
   Genes: CXF75_RS12610
   MetaNetX MNXR28692

102. isohexadecanoyl-glycerol-3-phosphate O-acyltransferase (G3PATI16), EC 2.3.1.15
   Glycerol 3-phosphate + H+ + fa6coa,Iso-C16:0 CoA Isohexadecanoyl-CoA => 1-isohexadecanoyl-sn-glycerol 3-phosphate (14-methyl-pentadecanoyl, iso-C16) + CoA  (cytoplasm)
   Genes: CXF75_RS20185 or (CXF75_RS09660 and CXF75_RS05900)
   MetaNetX MNXR28667

103. isohexadecanoyl-1-acylglycerol-3-phosphate O-acyltransferase (ACOAAGPATI16), EC 2.3.1.51
   1-isohexadecanoyl-sn-glycerol 3-phosphate (14-methyl-pentadecanoyl, iso-C16) + fa6coa,Iso-C16:0 CoA Isohexadecanoyl-CoA => CoA + H+ + 1,2-diisohexadecanoyl-sn-glycerol 3-phosphate (14-methyl-pentadecanoyl, iso-C16)  (cytoplasm)
   Genes: CXF75_RS19040 or CXF75_RS08035
   MetaNetX MNXR28676

104. isohexadecanoyl-phosphatidate cytidylyltransferase (DASYNI16), EC 2.7.7.41
   CTP + H+ + 1,2-diisohexadecanoyl-sn-glycerol 3-phosphate (14-methyl-pentadecanoyl, iso-C16) => CDP-1,2-diisohexadecanoylglycerol (14-methyl-pentadecanoyl, iso-C16) + Diphosphate  (cytoplasm)
   Genes: CXF75_RS14275
   MetaNetX MNXR80506

105. isohexadecanoyl-CDPdiacylglycerolsn-glycerol-3-phosphate 3-phosphatidyltransferase (PGSAI16), EC 2.7.8.5
   CDP-1,2-diisohexadecanoylglycerol (14-methyl-pentadecanoyl, iso-C16) + Glycerol 3-phosphate => CMP + H+ + Phosphatidylglycerophosphate (14-methylpentadecanoyl, iso-C16)  (cytoplasm)
   Genes: CXF75_RS10690 or CXF75_RS02315
   MetaNetX MNXR28721

106. isohexadecanoyl-Phosphatidylglycerophosphate phosphohydrolase (PGPPI16), EC 3.1.3.27
   H2O + Phosphatidylglycerophosphate (14-methylpentadecanoyl, iso-C16) => Phosphatidylglycerol (14-methylpentadecanoyl, iso-C16) + phosphate  (cytoplasm)
   Genes: CXF75_RS07370
   MetaNetX MNXR28727

107. isohexadecanoyl-CDPdiacylglycerol-serine O-phosphatidyltransferase (PSSAI16), EC 2.7.8.8
   CDP-1,2-diisohexadecanoylglycerol (14-methyl-pentadecanoyl, iso-C16) + L-serine => CMP + H+ + Phosphatidylserine (14-methyl-pentadecanoyl, iso-C16)  (cytoplasm)
   Genes: CXF75_RS01895
   MetaNetX MNXR28688

108. isohexadecanoyl-phosphatidylserine decarboxylase (PSDI16), EC 4.1.1.65
   H+ + Phosphatidylserine (14-methyl-pentadecanoyl, iso-C16) => CO2 + Phosphatidylethanolamine (14-methyl-pentadecanoyl, iso-C16)  (cytoplasm)
   Genes: CXF75_RS12610
   MetaNetX MNXR28694

109. isoheptadecanoyl-glycerol-3-phosphate O-acyltransferase (G3PATI17), EC 2.3.1.15
   Glycerol 3-phosphate + fa11coa, Iso-C17:0 CoA Isoheptadecanoyl-CoA => 1-isoheptadecanoyl-sn-glycerol 3-phosphate (15-methyl-hexadecanoyl, iso-C17) + CoA  (cytoplasm)
   Genes: CXF75_RS20185 or (CXF75_RS09660 and CXF75_RS05900)
   MetaNetX MNXR28662

110. isoheptadecanoyl-1-acylglycerol-3-phosphate O-acyltransferase (ACOAAGPATI17), EC 2.3.1.51
   1-isoheptadecanoyl-sn-glycerol 3-phosphate (15-methyl-hexadecanoyl, iso-C17) + fa11coa, Iso-C17:0 CoA Isoheptadecanoyl-CoA => CoA + 1,2-diisoheptadecanoyl-sn-glycerol 3-phosphate (15-methyl-hexadecanoyl, iso-C17)  (cytoplasm)
   Genes: CXF75_RS19040 or CXF75_RS08035
   MetaNetX MNXR28672

111. isoheptadecanoyl-phosphatidate cytidylyltransferase (DASYNI17), EC 2.7.7.41
   CTP + H+ + 1,2-diisoheptadecanoyl-sn-glycerol 3-phosphate (15-methyl-hexadecanoyl, iso-C17) => CDP-1,2-diisoheptadecanoylglycerol (15-methyl-hexadecanoyl, iso-C17) + Diphosphate  (cytoplasm)
   Genes: CXF75_RS14275
   MetaNetX MNXR80501

112. isoheptadecanoyl-CDPdiacylglycerolsn-glycerol-3-phosphate 3-phosphatidyltransferase (PGSAI17), EC 2.7.8.5
   CDP-1,2-diisoheptadecanoylglycerol (15-methyl-hexadecanoyl, iso-C17) + Glycerol 3-phosphate => CMP + H+ + Phosphatidylglycerophosphate (15-methyl-hexadecanoyl, iso-C17)  (cytoplasm)
   Genes: CXF75_RS10690 or CXF75_RS02315
   MetaNetX MNXR28716

113. isoheptadecanoyl-Phosphatidylglycerophosphate phosphohydrolase (PGPPI17), EC 3.1.3.27
   H2O + Phosphatidylglycerophosphate (15-methyl-hexadecanoyl, iso-C17) => Phosphatidylglycerol (15-methyl-hexadecanoyl, iso-C17) + phosphate  (cytoplasm)
   Genes: CXF75_RS07370
   MetaNetX MNXR28722

114. isoheptadecanoyl-CDPdiacylglycerol-serine O-phosphatidyltransferase (PSSAI17), EC 2.7.8.8
   CDP-1,2-diisoheptadecanoylglycerol (15-methyl-hexadecanoyl, iso-C17) + L-serine => CMP + H+ + Phosphatidylserine (15-methyl-hexadecanoyl, iso-C17)  (cytoplasm)
   Genes: CXF75_RS01895
   MetaNetX MNXR28683

115. isoheptadecanoyl-phosphatidylserine decarboxylase (PSDI17), EC 4.1.1.65
   H+ + Phosphatidylserine (15-methyl-hexadecanoyl, iso-C17) => CO2 + Phosphatidylethanolamine (15-methyl-hexadecanoyl, iso-C17)  (cytoplasm)
   Genes: CXF75_RS12610
   MetaNetX MNXR28689

116. glycerol-3-phosphate cytidylyltransferase (G3PCT), EC 2.7.7.39
   CTP + Glycerol 3-phosphate + H+ => CDPglycerol + Diphosphate  (cytoplasm)
   Genes: CXF75_RS19295
   MetaNetX MNXR99874

117. Glycerol-3-Phosphate Dehydrogenase (NAD) (G3PD1), EC 1.1.1.94
   Glycerol 3-phosphate + NAD+ <=> Dihydroxyacetone phosphate + H+ + NADH  (cytoplasm)
   Genes: CXF75_RS19635
   MetaNetX MNXR2438

118. Alkaline Phosphatase (ALKP), EC 3.1.3.1
   Dihydroxyacetone phosphate + H2O => glycerone + phosphate  (cytoplasm)
   Genes: CXF75_RS11595 or CXF75_RS11600 or CXF75_RS03175 or CXF75_RS17355
   MetaNetX MNXR662

119. glycerol-3-phosphate dehydrogenase (NADP) (G3PD2), EC 1.1.1.94
   Glycerol 3-phosphate + NADP+ => Dihydroxyacetone phosphate + H+ + NADPH  (cytoplasm)
   Genes: CXF75_RS19635
   Rhea 11099; KEGG R00844; MetaNetX MNXR99877

120. glycerol-3-phosphate dehydrogenase (ubiquinone-8) (G3PD5), EC 1.1.99.5
   Glycerol 3-phosphate + Ubiquinone-8 => Dihydroxyacetone phosphate + Ubiquinol-8  (cytoplasm)
   Genes: CXF75_RS11285
   MetaNetX MNXR69074

121. glycerol-3-phosphate dehydrogenase (menaquinone-8) (G3PD6), EC 1.1.99.5
   Glycerol 3-phosphate + Menaquinone 8 => Dihydroxyacetone phosphate + Menaquinol 8  (cytoplasm)
   Genes: CXF75_RS11285
   MetaNetX MNXR26706

122. glycerol-3-phosphate dehydrogenase (demethylmenaquinone-8) (G3PD7), EC 1.1.99.5
   2-Demethylmenaquinone 8 + Glycerol 3-phosphate => 2-Demethylmenaquinol 8 + Dihydroxyacetone phosphate  (cytoplasm)
   Genes: CXF75_RS11285
   MetaNetX MNXR69075

123. glycerol 3 phosphate dehydrogenase FAD irreversible (G3PD8i)
   FAD + Glycerol 3-phosphate => Dihydroxyacetone phosphate + FADH2  (cytoplasm)
   Genes: CXF75_RS11285

124. Phosphatidylserine syntase (n-C18:0) (PSSA180), EC 2.7.8.8
   CDP-1,2-dioctadecanoylglycerol + L-serine => CMP + H+ + phosphatidylserine (dioctadecanoyl, n-C18:0)  (cytoplasm)
   Genes: CXF75_RS01895
   MetaNetX MNXR69817

125. Phosphatidylserine decarboxylase (n-C18:0) (PSD180), EC 4.1.1.65
   H+ + phosphatidylserine (dioctadecanoyl, n-C18:0) => CO2 + phosphatidylethanolamine (dioctadecanoyl, n-C18:0)  (cytoplasm)
   Genes: CXF75_RS12610
   MetaNetX MNXR69806

126. diacylglycerol kinase (n-C12:0) (DAGK120), EC 2.7.1.107
   1,2-Diacyl-sn-glycerol (didodecanoyl, n-C12:0) + ATP => ADP + H+ + 1,2-didodecanoyl-sn-glycerol 3-phosphate  (cytoplasm)
   Genes: CXF75_RS04615 or CXF75_RS02665
   MetaNetX MNXR94179

127. diacylglycerol kinase (n-C14:0) (DAGK140), EC 2.7.1.107
   1,2-Diacyl-sn-glycerol (ditetradecanoyl, n-C14:0) + ATP => ADP + H+ + 1,2-ditetradecanoyl-sn-glycerol 3-phosphate  (cytoplasm)
   Genes: CXF75_RS02665 or CXF75_RS04615
   MetaNetX MNXR94180

128. diacylglycerol kinase (n-C14:1) (DAGK141), EC 2.7.1.107
   1,2-Diacyl-sn-glycerol (ditetradec-7-enoyl, n-C14:1) + ATP => ADP + H+ + 1,2-ditetradec-7-enoyl-sn-glycerol 3-phosphate  (cytoplasm)
   Genes: CXF75_RS04615 or CXF75_RS02665
   MetaNetX MNXR94181

129. diacylglycerol kinase (n-C16:0) (DAGK160), EC 2.7.1.107
   1,2-Diacyl-sn-glycerol (dihexadecanoyl, n-C16:0) + ATP => ADP + H+ + 1,2-dihexadecanoyl-sn-glycerol 3-phosphate  (cytoplasm)
   Genes: CXF75_RS04615 or CXF75_RS02665
   MetaNetX MNXR82117

130. diacylglycerol kinase (n-C16:1) (DAGK161), EC 2.7.1.107
   1,2-Diacyl-sn-glycerol (dihexadec-9-enoyl, n-C16:1) + ATP => ADP + H+ + 1,2-dihexadec-9-enoyl-sn-glycerol 3-phosphate  (cytoplasm)
   Genes: CXF75_RS02665 or CXF75_RS04615
   MetaNetX MNXR94182

131. diacylglycerol kinase (n-C18:0) (DAGK180), EC 2.7.1.107
   1,2-Diacyl-sn-glycerol (dioctadecanoyl, n-C18:0) + ATP => ADP + H+ + 1,2-dioctadecanoyl-sn-glycerol 3-phosphate  (cytoplasm)
   Genes: CXF75_RS04615 or CXF75_RS02665
   MetaNetX MNXR94183

132. diacylglycerol kinase (n-C18:1) (DAGK181), EC 2.7.1.107
   1,2-Diacyl-sn-glycerol (dioctadec-11-enoyl, n-C18:1) + ATP => ADP + H+ + 1,2-dioctadec-11-enoyl-sn-glycerol 3-phosphate  (cytoplasm)
   Genes: CXF75_RS02665 or CXF75_RS04615
   MetaNetX MNXR94184

133. Glycerophosphodiester Phosphodiesterase (Glycerophosphocholine) (GPDDA1), EC 3.1.4.2, 3.1.4.46
   sn-Glycero-3-phosphocholine + H2O => Choline + Glycerol 3-phosphate + H+  (cytoplasm)
   Genes: CXF75_RS12105 or CXF75_RS08865
   Rhea 16064; KEGG R01030; MetaNetX MNXR100410

134. anteisoheptadecanoyl-Diacylglycerol kinase (IAHDGK), EC 2.7.1.107
   1,2-Dianteisoheptadecanoyl-sn-glycerol + ATP => ADP + H+ + 1,2-dianteisoheptadecanoyl-sn-glycerol 3-phosphate (14-methyl-hexadecanoyl, anteiso-C17)  (cytoplasm)
   Genes: CXF75_RS02665 or CXF75_RS04615
   MetaNetX MNXR28711

135. anteisopentadecanoyl-Diacylglycerol kinase (IAPDGK), EC 2.7.1.107
   1,2-Dianteisopentadecanoyl-sn-glycerol + ATP => ADP + H+ + 1,2-dianteisopentadecanoyl-sn-glycerol 3-phosphate (12-methyl-tetradecanoyl, anteiso-C15)  (cytoplasm)
   Genes: CXF75_RS02665 or CXF75_RS04615
   MetaNetX MNXR28714

136. isoheptadecanoyl-Diacylglycerol kinase (IHDGK), EC 2.7.1.107
   1,2-Diisoheptadecanoyl-sn-glycerol + ATP => ADP + H+ + 1,2-diisoheptadecanoyl-sn-glycerol 3-phosphate (15-methyl-hexadecanoyl, iso-C17)  (cytoplasm)
   Genes: CXF75_RS04615 or CXF75_RS02665
   MetaNetX MNXR28710

137. isohexadecanoyl-Diacylglycerol kinase (IHXDGK), EC 2.7.1.107
   1,2-Diisohexadecanoyl-sn-glycerol + ATP => ADP + H+ + 1,2-diisohexadecanoyl-sn-glycerol 3-phosphate (14-methyl-pentadecanoyl, iso-C16)  (cytoplasm)
   Genes: CXF75_RS02665 or CXF75_RS04615
   MetaNetX MNXR28715

138. isopentadecanoyl-Diacylglycerol kinase (IPDGK), EC 2.7.1.107
   1,2-Diisopentadecanoyl-sn-glycerol + ATP => ADP + H+ + 1,2-diisopentadecanoyl-sn-glycerol 3-phosphate (13-methyl-tetradecanoyl, iso-C15)  (cytoplasm)
   Genes: CXF75_RS04615 or CXF75_RS02665
   MetaNetX MNXR28713

139. isotetradecanoyl-Diacylglycerol kinase (ITDGK), EC 2.7.1.107
   1,2-Diisotetradecanoyl-sn-glycerol + ATP => ADP + H+ + 1,2-diisotetradecanoyl-sn-glycerol 3-phosphate (12-methyl-tridecanoyl, iso-C14)  (cytoplasm)
   Genes: CXF75_RS02665 or CXF75_RS04615
   MetaNetX MNXR28712

140. Lysophospholipase L1 (2-acylglycerophosphoethanolamine, n-C12:0) (LPLIPAL1E120), EC 3.1.1.5
   1-Acyl-sn-glycero-3-phosphoethanolamine (n-C12:0) + H2O => laurate + sn-Glycero-3-phosphoethanolamine + H+  (cytoplasm)
   Genes: CXF75_RS16970 or CXF75_RS19620
   MetaNetX MNXR94194

141. Glycerophosphodiester phosphodiesterase (Glycerophosphoethanolamine) (GPDDA2), EC 3.1.4.46
   sn-Glycero-3-phosphoethanolamine + H2O => Ethanolamine + Glycerol 3-phosphate + H+  (cytoplasm)
   Genes: CXF75_RS12105 or CXF75_RS08865
   MetaNetX MNXR2803

142. Lysophospholipase L1 (2-acylglycerophosphoethanolamine, n-C14:0) (LPLIPAL1E140), EC 3.1.1.5
   1-Acyl-sn-glycero-3-phosphoethanolamine (n-C14:0) + H2O => sn-Glycero-3-phosphoethanolamine + H+ + tetradecanoate (n-C14:0)  (cytoplasm)
   Genes: CXF75_RS16970 or CXF75_RS19620
   MetaNetX MNXR3277

143. Lysophospholipase L1 (2-acylglycerophosphoethanolamine, n-C14:1) (LPLIPAL1E141), EC 3.1.1.5
   1-Acyl-sn-glycero-3-phosphoethanolamine (n-C14:1) + H2O => sn-Glycero-3-phosphoethanolamine + H+ + tetradecenoate (n-C14:1)  (cytoplasm)
   Genes: CXF75_RS16970 or CXF75_RS19620
   MetaNetX MNXR94195

144. Lysophospholipase L1 (2-acylglycerophosphoethanolamine, n-C16:0) (LPLIPAL1E160), EC 3.1.1.5
   1-Acyl-sn-glycero-3-phosphoethanolamine (n-C16:0) + H2O => sn-Glycero-3-phosphoethanolamine + H+ + Hexadecanoate (n-C16:0)  (cytoplasm)
   Genes: CXF75_RS16970 or CXF75_RS19620
   MetaNetX MNXR3279

145. Lysophospholipase L1 (2-acylglycerophosphoethanolamine, n-C16:1) (LPLIPAL1E161), EC 3.1.1.5
   1-Acyl-sn-glycero-3-phosphoethanolamine (n-C16:1) + H2O => sn-Glycero-3-phosphoethanolamine + H+ + Hexadecenoate (n-C16:1)  (cytoplasm)
   Genes: CXF75_RS16970 or CXF75_RS19620
   MetaNetX MNXR94196

146. Lysophospholipase L1 (2-acylglycerophosphoethanolamine, n-C18:0) (LPLIPAL1E180), EC 3.1.1.5
   1-Acyl-sn-glycero-3-phosphoethanolamine (n-C18:0) + H2O => sn-Glycero-3-phosphoethanolamine + H+ + octadecanoate (n-C18:0)  (cytoplasm)
   Genes: CXF75_RS16970 or CXF75_RS19620
   MetaNetX MNXR80382

147. Lysophospholipase L1 (2-acylglycerophosphoethanolamine, n-C18:1) (LPLIPAL1E181), EC 3.1.1.5
   1-Acyl-sn-glycero-3-phosphoethanolamine (n-C18:1) + H2O => sn-Glycero-3-phosphoethanolamine + H+ + octadecenoate (n-C18:1)  (cytoplasm)
   Genes: CXF75_RS16970 or CXF75_RS19620
   MetaNetX MNXR80383

148. Lysophospholipase L1 (2-acylglycerophosphoglycerol, n-C12:0) (LPLIPAL1G120), EC 3.1.1.5
   1-Acyl-sn-glycero-3-phosphoglycerol (n-C12:0) + H2O => laurate + Glycerophosphoglycerol + H+  (cytoplasm)
   Genes: CXF75_RS16970 or CXF75_RS19620
   MetaNetX MNXR94197

149. Glycerophosphodiester phosphodiesterase (Glycerophosphoglycerol) (GPDDA4), EC 3.1.4.46
   Glycerophosphoglycerol + H2O => Glycerol 3-phosphate + Glycerol + H+  (cytoplasm)
   Genes: CXF75_RS08865 or CXF75_RS12105
   MetaNetX MNXR69183

150. Lysophospholipase L1 (2-acylglycerophosphoglycerol, n-C14:0) (LPLIPAL1G140), EC 3.1.1.5
   1-Acyl-sn-glycero-3-phosphoglycerol (n-C14:0) + H2O => Glycerophosphoglycerol + H+ + tetradecanoate (n-C14:0)  (cytoplasm)
   Genes: CXF75_RS16970 or CXF75_RS19620
   MetaNetX MNXR94198

151. Lysophospholipase L1 (2-acylglycerophosphoglycerol, n-C14:1) (LPLIPAL1G141), EC 3.1.1.5
   1-Acyl-sn-glycero-3-phosphoglycerol (n-C14:1) + H2O => Glycerophosphoglycerol + H+ + tetradecenoate (n-C14:1)  (cytoplasm)
   Genes: CXF75_RS16970 or CXF75_RS19620
   MetaNetX MNXR94199

152. Lysophospholipase L1 (2-acylglycerophosphoglycerol, n-C16:0) (LPLIPAL1G160), EC 3.1.1.5
   1-Acyl-sn-glycero-3-phosphoglycerol (n-C16:0) + H2O => Glycerophosphoglycerol + H+ + Hexadecanoate (n-C16:0)  (cytoplasm)
   Genes: CXF75_RS16970 or CXF75_RS19620
   MetaNetX MNXR94200

153. Lysophospholipase L1 (2-acylglycerophosphoglycerol, n-C16:1) (LPLIPAL1G161), EC 3.1.1.5
   1-Acyl-sn-glycero-3-phosphoglycerol (n-C16:1) + H2O => Glycerophosphoglycerol + H+ + Hexadecenoate (n-C16:1)  (cytoplasm)
   Genes: CXF75_RS16970 or CXF75_RS19620
   MetaNetX MNXR94201

154. Lysophospholipase L1 (2-acylglycerophosphoglycerol, n-C18:0) (LPLIPAL1G180), EC 3.1.1.5
   1-Acyl-sn-glycero-3-phosphoglycerol (n-C18:0) + H2O => Glycerophosphoglycerol + H+ + octadecanoate (n-C18:0)  (cytoplasm)
   Genes: CXF75_RS16970 or CXF75_RS19620
   MetaNetX MNXR94202

155. Lysophospholipase L1 (2-acylglycerophosphoglycerol, n-C18:1) (LPLIPAL1G181), EC 3.1.1.5
   1-Acyl-sn-glycero-3-phosphoglycerol (n-C18:1) + H2O => Glycerophosphoglycerol + H+ + octadecenoate (n-C18:1)  (cytoplasm)
   Genes: CXF75_RS16970 or CXF75_RS19620
   MetaNetX MNXR69346

156. Lysophospholipase L2 (2-acylglycerophosphotidate, n-C12:0) (LPLIPAL2A120), EC 3.1.1.5
   2-dodecanoyl-sn-glycerol 3-phosphate + H2O => laurate + Glycerol 3-phosphate + 2 H+  (cytoplasm)
   Genes: CXF75_RS16970 or CXF75_RS19620
   MetaNetX MNXR69347

157. Lysophospholipase L2 (2-acylglycerophosphotidate, n-C14:0) (LPLIPAL2A140), EC 3.1.1.5
   2-tetradecanoyl-sn-glycerol 3-phosphate + H2O => Glycerol 3-phosphate + 2 H+ + tetradecanoate (n-C14:0)  (cytoplasm)
   Genes: CXF75_RS16970 or CXF75_RS19620
   MetaNetX MNXR69348

158. Lysophospholipase L2 (2-acylglycerophosphotidate, n-C14:1) (LPLIPAL2A141), EC 3.1.1.5
   2-tetradec-7-enoyl-sn-glycerol 3-phosphate + H2O => Glycerol 3-phosphate + 2 H+ + tetradecenoate (n-C14:1)  (cytoplasm)
   Genes: CXF75_RS16970 or CXF75_RS19620
   MetaNetX MNXR69349

159. Lysophospholipase L2 (2-acylglycerophosphotidate, n-C16:0) (LPLIPAL2A160), EC 3.1.1.5
   2-hexadecanoyl-sn-glycerol 3-phosphate + H2O => Glycerol 3-phosphate + 2 H+ + Hexadecanoate (n-C16:0)  (cytoplasm)
   Genes: CXF75_RS16970 or CXF75_RS19620
   MetaNetX MNXR83224

160. Lysophospholipase L2 (2-acylglycerophosphotidate, n-C16:1) (LPLIPAL2A161), EC 3.1.1.5
   2-hexadec-9-enoyl-sn-glycerol 3-phosphate + H2O => Glycerol 3-phosphate + 2 H+ + Hexadecenoate (n-C16:1)  (cytoplasm)
   Genes: CXF75_RS16970 or CXF75_RS19620
   MetaNetX MNXR80385

161. Lysophospholipase L2 (2-acylglycerophosphotidate, n-C18:0) (LPLIPAL2A180), EC 3.1.1.5
   2-octadecanoyl-sn-glycerol 3-phosphate + H2O => Glycerol 3-phosphate + 2 H+ + octadecanoate (n-C18:0)  (cytoplasm)
   Genes: CXF75_RS16970 or CXF75_RS19620
   MetaNetX MNXR83225

162. Lysophospholipase L2 (2-acylglycerophosphotidate, n-C18:1) (LPLIPAL2A181), EC 3.1.1.5
   2-octadec-11-enoyl-sn-glycerol 3-phosphate + H2O => Glycerol 3-phosphate + 2 H+ + octadecenoate (n-C18:1)  (cytoplasm)
   Genes: CXF75_RS16970 or CXF75_RS19620
   MetaNetX MNXR69352

163. Lysophospholipase L2 (2-acylglycerophosphoethanolamine, n-C12:0) (LPLIPAL2E120), EC 3.1.1.5
   2-Acyl-sn-glycero-3-phosphoethanolamine (n-C12:0) + H2O => laurate + sn-Glycero-3-phosphoethanolamine + H+  (cytoplasm)
   Genes: CXF75_RS16970 or CXF75_RS19620
   MetaNetX MNXR94217

164. Lysophospholipase L2 (2-acylglycerophosphoethanolamine, n-C14:0) (LPLIPAL2E140), EC 3.1.1.5
   2-Acyl-sn-glycero-3-phosphoethanolamine (n-C14:0) + H2O => sn-Glycero-3-phosphoethanolamine + H+ + tetradecanoate (n-C14:0)  (cytoplasm)
   Genes: CXF75_RS16970 or CXF75_RS19620
   MetaNetX MNXR3312

165. Lysophospholipase L2 (2-acylglycerophosphoethanolamine, n-C14:1) (LPLIPAL2E141), EC 3.1.1.5
   2-Acyl-sn-glycero-3-phosphoethanolamine (n-C14:1) + H2O => sn-Glycero-3-phosphoethanolamine + H+ + tetradecenoate (n-C14:1)  (cytoplasm)
   Genes: CXF75_RS16970 or CXF75_RS19620
   MetaNetX MNXR94218

166. Lysophospholipase L2 (2-acylglycerophosphoethanolamine, n-C16:0) (LPLIPAL2E160), EC 3.1.1.5
   2-Acyl-sn-glycero-3-phosphoethanolamine (n-C16:0) + H2O => sn-Glycero-3-phosphoethanolamine + H+ + Hexadecanoate (n-C16:0)  (cytoplasm)
   Genes: CXF75_RS16970 or CXF75_RS19620
   MetaNetX MNXR69370

167. Lysophospholipase L2 (2-acylglycerophosphoethanolamine, n-C16:1) (LPLIPAL2E161), EC 3.1.1.5
   2-Acyl-sn-glycero-3-phosphoethanolamine (n-C16:1) + H2O => sn-Glycero-3-phosphoethanolamine + H+ + Hexadecenoate (n-C16:1)  (cytoplasm)
   Genes: CXF75_RS16970 or CXF75_RS19620
   MetaNetX MNXR94219

168. Lysophospholipase L2 (2-acylglycerophosphoethanolamine, n-C18:0) (LPLIPAL2E180), EC 3.1.1.5
   2-Acyl-sn-glycero-3-phosphoethanolamine (n-C18:0) + H2O => sn-Glycero-3-phosphoethanolamine + H+ + octadecanoate (n-C18:0)  (cytoplasm)
   Genes: CXF75_RS16970 or CXF75_RS19620
   MetaNetX MNXR69371

169. Lysophospholipase L2 (2-acylglycerophosphoethanolamine, n-C18:1) (LPLIPAL2E181), EC 3.1.1.5
   2-Acyl-sn-glycero-3-phosphoethanolamine (n-C18:1) + H2O => sn-Glycero-3-phosphoethanolamine + H+ + octadecenoate (n-C18:1)  (cytoplasm)
   Genes: CXF75_RS16970 or CXF75_RS19620
   MetaNetX MNXR94220

170. Lysophospholipase L2 (2-acylglycerophosphoglycerol, n-C12:0) (LPLIPAL2G120), EC 3.1.1.5
   2-Acyl-sn-glycero-3-phosphoglycerol (n-C12:0) + H2O => laurate + Glycerophosphoglycerol + H+  (cytoplasm)
   Genes: CXF75_RS16970 or CXF75_RS19620
   MetaNetX MNXR94221

171. Lysophospholipase L2 (2-acylglycerophosphoglycerol, n-C14:0) (LPLIPAL2G140), EC 3.1.1.5
   2-Acyl-sn-glycero-3-phosphoglycerol (n-C14:0) + H2O => Glycerophosphoglycerol + H+ + tetradecanoate (n-C14:0)  (cytoplasm)
   Genes: CXF75_RS16970 or CXF75_RS19620
   MetaNetX MNXR94222

172. Lysophospholipase L2 (2-acylglycerophosphoglycerol, n-C14:1) (LPLIPAL2G141), EC 3.1.1.5
   2-Acyl-sn-glycero-3-phosphoglycerol (n-C14:1) + H2O => Glycerophosphoglycerol + H+ + tetradecenoate (n-C14:1)  (cytoplasm)
   Genes: CXF75_RS16970 or CXF75_RS19620
   MetaNetX MNXR94223

173. Lysophospholipase L2 (2-acylglycerophosphoglycerol, n-C16:0) (LPLIPAL2G160), EC 3.1.1.5
   2-Acyl-sn-glycero-3-phosphoglycerol (n-C16:0) + H2O => Glycerophosphoglycerol + H+ + Hexadecanoate (n-C16:0)  (cytoplasm)
   Genes: CXF75_RS16970 or CXF75_RS19620
   MetaNetX MNXR94224

174. Lysophospholipase L2 (2-acylglycerophosphoglycerol, n-C16:1) (LPLIPAL2G161), EC 3.1.1.5
   2-Acyl-sn-glycero-3-phosphoglycerol (n-C16:1) + H2O => Glycerophosphoglycerol + H+ + Hexadecenoate (n-C16:1)  (cytoplasm)
   Genes: CXF75_RS16970 or CXF75_RS19620
   MetaNetX MNXR94225

175. Lysophospholipase L2 (2-acylglycerophosphoglycerol, n-C18:0) (LPLIPAL2G180), EC 3.1.1.5
   2-Acyl-sn-glycero-3-phosphoglycerol (n-C18:0) + H2O => Glycerophosphoglycerol + H+ + octadecanoate (n-C18:0)  (cytoplasm)
   Genes: CXF75_RS16970 or CXF75_RS19620
   MetaNetX MNXR94226

176. Lysophospholipase L2 (2-acylglycerophosphoglycerol, n-C18:1) (LPLIPAL2G181), EC 3.1.1.5
   2-Acyl-sn-glycero-3-phosphoglycerol (n-C18:1) + H2O => Glycerophosphoglycerol + H+ + octadecenoate (n-C18:1)  (cytoplasm)
   Genes: CXF75_RS16970 or CXF75_RS19620
   MetaNetX MNXR94227